L-isoleucine biosynthesis in Bailinhaonella thermotolerans

Class: Amino-acid biosynthesis. Proteins placed by automatic annotation (unreviewed entries).

Sub-pathway: 2-oxobutanoate from L-threonine
Step 1 of 1: threonine ammonia-lyase (EC 4.3.1.19). Genes: D5H75_10990 (A0A3A4B747)
  L-threonine = 2-oxobutanoate + NH4(+) [RHEA:22108]

Sub-pathway: 2-oxobutanoate from pyruvate
Step 1 of 3: (R)-citramalate synthase (EC 2.3.3.21). Genes: D5H75_27340 (A0A3A4AAG4)
  pyruvate + acetyl-CoA + H2O = (3R)-citramalate + CoA + H(+) [RHEA:19045]

Sub-pathway: L-isoleucine from 2-oxobutanoate
Step 1 of 4: acetolactate synthase (EC 2.2.1.6). Genes: D5H75_27420 (A0A3A4AA65), ilvN (D5H75_27415, A0A3A4AGN5)
  2 pyruvate + H(+) = (2S)-2-acetolactate + CO2 [RHEA:25249]
Step 2 of 4: ketol-acid reductoisomerase (NADP(+)) (EC 1.1.1.86); ketol-acid reductoisomerase [NAD(P)(+)] (EC 1.1.1.383). Genes: ilvC (D5H75_27410, A0A3A4AHM6)
  (2R)-2,3-dihydroxy-3-methylbutanoate + NADP(+) = (2S)-2-acetolactate + NADPH + H(+) [RHEA:22068]
  (2R,3R)-2,3-dihydroxy-3-methylpentanoate + NADP(+) = (S)-2-ethyl-2-hydroxy-3-oxobutanoate + NADPH + H(+) [RHEA:13493]
Step 3 of 4: dihydroxy-acid dehydratase (EC 4.2.1.9). Genes: ilvD (D5H75_34790, A0A3A4A4N5), ilvD (D5H75_00105, A0A3A4B3Z7)
  (2R,3R)-2,3-dihydroxy-3-methylpentanoate = (S)-3-methyl-2-oxopentanoate + H2O [RHEA:27694]
  (2R)-2,3-dihydroxy-3-methylbutanoate = 3-methyl-2-oxobutanoate + H2O [RHEA:24809]
Step 4 of 4: branched-chain-amino-acid transaminase (EC 2.6.1.42). Genes: ilvE (D5H75_05135, A0A3A4BC87)
  L-valine + 2-oxoglutarate = 3-methyl-2-oxobutanoate + L-glutamate [RHEA:24813]
  L-leucine + 2-oxoglutarate = 4-methyl-2-oxopentanoate + L-glutamate [RHEA:18321]
  L-isoleucine + 2-oxoglutarate = (S)-3-methyl-2-oxopentanoate + L-glutamate [RHEA:24801]
Step 4 of 4: branched-chain-amino-acid transaminase (EC 2.6.1.42). Genes: D5H75_27375 (A0A3A4A7S9)
  L-valine + 2-oxoglutarate = 3-methyl-2-oxobutanoate + L-glutamate [RHEA:24813]
  L-isoleucine + 2-oxoglutarate = (S)-3-methyl-2-oxopentanoate + L-glutamate [RHEA:24801]
  L-leucine + 2-oxoglutarate = 4-methyl-2-oxopentanoate + L-glutamate [RHEA:18321]
